Alanine and Aspartate Metabolism in Henriciella aquimarina LMG 24711
Subsystem of EMBL GEMs Henriciella aquimarina LMG 24711, a genome-scale metabolic model of Henriciella aquimarina LMG 24711. It holds 5 reactions and 8 genes.
The model file names no subsystems; reactions are grouped by the subsystem or pathway that their identifiers have in BiGG, VMH, KEGG or MetaCyc, so a group may be only a fragment of its pathway.

1. Alanine racemase, EC 5.1.1.1
   L-Alanine ⇌ D-Alanine  (cytosol)
   Genes: WP_084396820.1

2. L-alanine transaminase, EC 2.6.1.2
   2-Oxoglutarate + L-Alanine ⇌ L-Glutamate + Pyruvate  (cytosol)
   Genes: WP_084396052.1

3. Aspartate transaminase, EC 2.6.1.1
   2-Oxoglutarate + L-Aspartate ⇌ L-Glutamate + Oxaloacetate  (cytosol)
   Genes: WP_084396545.1 or WP_084396697.1 or WP_084399189.1 or WP_084399962.1

4. L-asparaginase, EC 3.5.1.38
   L-Asparagine + H2O → L-Aspartate + Ammonium  (cytosol)
   Genes: WP_084400062.1

5. L-aspartate oxidase, EC 1.4.3.2
   L-Aspartate + H2O + O2 → Hydrogen peroxide + Ammonium + Oxaloacetate  (cytosol)
   Genes: WP_084395876.1